Tetrahydrofolate interconversion in Streptomyces klenkii

Class: One-carbon metabolism. Proteins placed by automatic annotation (unreviewed entries).

Member: glycine hydroxymethyltransferase (EC 2.1.2.1). Genes: glyA (D7231_05820, A0A3B0BUB9), glyA (D7231_05280, A0A3B0BWW8)
  (6R)-5,10-methylene-5,6,7,8-tetrahydrofolate + glycine + H2O = (6S)-5,6,7,8-tetrahydrofolate + L-serine [RHEA:15481]
Member: methylenetetrahydrofolate reductase (NADH) (EC 1.5.1.54); methylenetetrahydrofolate reductase [NAD(P)H] (EC 1.5.1.20). Genes: metF (D7231_07995, A0A3B0BSF5)
  (6S)-5-methyl-5,6,7,8-tetrahydrofolate + NAD(+) = (6R)-5,10-methylene-5,6,7,8-tetrahydrofolate + NADH + H(+) [RHEA:19821]
Member: methylenetetrahydrofolate dehydrogenase (NADP(+)) (EC 1.5.1.5); methenyltetrahydrofolate cyclohydrolase (EC 3.5.4.9). Genes: folD (D7231_20415, A0A3B0BBJ9)
  (6R)-5,10-methylene-5,6,7,8-tetrahydrofolate + NADP(+) = (6R)-5,10-methenyltetrahydrofolate + NADPH [RHEA:22812]
  (6R)-5,10-methenyltetrahydrofolate + H2O = (6R)-10-formyltetrahydrofolate + H(+) [RHEA:23700]
Other members. Genes: D7231_16510 (A0A3B0BEG7)
